# Protein modification > phosphorylation > TKL protein kinase superfamily > URK kinase families

Organism: Lupinus albus
Source: MapMan bin assignment (PLAZA 5.0)

Protein modification > phosphorylation > TKL protein kinase superfamily > URK kinase families > protein kinase (URK-1) (2):
Lalb_Chr14g0375931, Lalb_Chr16g0384801

Protein modification > phosphorylation > TKL protein kinase superfamily > URK kinase families > protein kinase (URK-3) (2):
Lalb_Chr10g0100931, Lalb_Chr17g0343091

Identifier: 18.4.1.29
Parent bin: Protein modification > phosphorylation > TKL protein kinase superfamily
Child terms with annotated genes: Protein modification > phosphorylation > TKL protein kinase superfamily > URK kinase families > protein kinase (URK-1) (2); Protein modification > phosphorylation > TKL protein kinase superfamily > URK kinase families > protein kinase (URK-3) (2)
